Organism: Mus musculus (translated from human by orthology)

Regulation collected from pathway and interaction resources:
1. Signalling regulators without a cited paper, each acts on [this gene product]: Chek1 [HPRD, PhosphoSite, iPTMnet, phosphoELM]
2. Phosphorylation at Ser183 by Chek1 [HPRD, PhosphoSite, phosphoELM]

Target: Caap1
Identifier: Q8VDY9
Protein name: Caspase activity and apoptosis inhibitor 1